A KEGG organism pathway
Organism: Nocardia otitidiscaviarum (Prokaryotes > Bacteria > Actinomycetota > Nocardia)
Genes are placed on KEGG's reference pathway by orthology. The organism may not use every step.

Reaction sequence 1
(1) Acetyl-CoA + Oxaloacetate <=> Citrate. Citrate + CoA <=> Acetyl-CoA + H2O + Oxaloacetate (R00351, EC 2.3.3.1). Catalysed by citrate synthase: FOH10_14800, FOH10_27715, FOH10_27730.
(2) Citrate <=> Isocitrate. Citrate <=> cis-Aconitate + H2O (R01325, EC 4.2.1.3). Catalysed by aconitate hydratase: FOH10_15305. Then: Isocitrate <=> cis-Aconitate + H2O (R01900, EC 4.2.1.3). Catalysed by aconitate hydratase: FOH10_15305. Alternatively: Citrate <=> Isocitrate (R01324, EC 4.2.1.3). Catalysed by aconitate hydratase: FOH10_15305.
(3) Isocitrate => 2-Oxoglutarate. Isocitrate + NADP+ <=> Oxalosuccinate + NADPH + H+ (R01899, EC 1.1.1.42). Catalysed by isocitrate dehydrogenase: FOH10_25990. Then: Oxalosuccinate <=> 2-Oxoglutarate + CO2 (R00268, EC 1.1.1.42). Catalysed by isocitrate dehydrogenase: FOH10_25990. Alternatively: Isocitrate + NADP+ <=> 2-Oxoglutarate + CO2 + NADPH + H+ (R00267, EC 1.1.1.42). Catalysed by isocitrate dehydrogenase: FOH10_25990.
(4) 2-Oxoglutarate + Enzyme N6-(lipoyl)lysine => [Dihydrolipoyllysine-residue succinyltransferase] S-succinyldihydrolipoyllysine. 2-Oxoglutarate + Thiamin diphosphate <=> 3-Carboxy-1-hydroxypropyl-ThPP + CO2 (R00621, EC 1.2.4.2). Catalysed by multifunctional 2-oxoglutarate metabolism enzyme: FOH10_03305. Then: 3-Carboxy-1-hydroxypropyl-ThPP + Enzyme N6-(lipoyl)lysine <=> [Dihydrolipoyllysine-residue succinyltransferase] S-succinyldihydrolipoyllysine + Thiamin diphosphate (R03316, EC 1.2.4.2). Catalysed by multifunctional 2-oxoglutarate metabolism enzyme: FOH10_03305. Alternatively: 2-Oxoglutarate + Enzyme N6-(lipoyl)lysine <=> [Dihydrolipoyllysine-residue succinyltransferase] S-succinyldihydrolipoyllysine + CO2 (R01700, EC 1.2.4.2). Catalysed by multifunctional 2-oxoglutarate metabolism enzyme: FOH10_03305.
(5) [Dihydrolipoyllysine-residue succinyltransferase] S-succinyldihydrolipoyllysine <=> Succinyl-CoA + Enzyme N6-(dihydrolipoyl)lysine. Succinyl-CoA + Enzyme N6-(dihydrolipoyl)lysine <=> CoA + [Dihydrolipoyllysine-residue succinyltransferase] S-succinyldihydrolipoyllysine (R02570, EC 2.3.1.61). Catalysed by multifunctional 2-oxoglutarate metabolism enzyme: FOH10_03305.
(6) Enzyme N6-(dihydrolipoyl)lysine <=> Enzyme N6-(lipoyl)lysine. Enzyme N6-(dihydrolipoyl)lysine + NAD+ <=> Enzyme N6-(lipoyl)lysine + NADH + H+ (R07618, EC 1.8.1.4). Catalysed by dihydrolipoyl dehydrogenase: lpdA (FOH10_33845).
* Alternative to steps 4-5: 2-Oxoglutarate <=> Succinyl-CoA. 2 Reduced ferredoxin + Succinyl-CoA + CO2 + 2 H+ <=> 2 Oxidized ferredoxin + 2-Oxoglutarate + CoA (R01197, EC 1.2.7.11, 1.2.7.3). Catalysed by 2-oxoglutarate/2-oxoacid ferredoxin oxidoreductase subunit alpha: FOH10_17485; 2-oxoglutarate/2-oxoacid ferredoxin oxidoreductase subunit beta: FOH10_17480.
(7) Succinyl-CoA <=> Succinate. ATP + Succinate + CoA <=> ADP + Orthophosphate + Succinyl-CoA (R00405, EC 6.2.1.5). Catalysed by succinyl-CoA synthetase alpha subunit: sucD (FOH10_01140); succinyl-CoA synthetase beta subunit: sucC (FOH10_01135).
(8) Succinate <=> Fumarate. Quinone + Succinate <=> Hydroquinone + Fumarate (R02164, EC 1.3.5.1). Catalysed by succinate dehydrogenase flavoprotein subunit: FOH10_25825, FOH10_31975; succinate dehydrogenase iron-sulfur subunit: FOH10_25830, FOH10_31970; succinate dehydrogenase cytochrome b subunit: sdhC (FOH10_25815); succinate dehydrogenase membrane anchor subunit: FOH10_25820.
(9) Fumarate <=> (S)-Malate. (S)-Malate <=> Fumarate + H2O (R01082, EC 4.2.1.2). Catalysed by fumarate hydratase, class I: FOH10_12120; fumarate hydratase, class II: FOH10_02520.
(10) (S)-Malate => Oxaloacetate. (S)-Malate + NAD+ <=> Oxaloacetate + NADH + H+ (R00342, EC 1.1.1.37). Catalysed by malate dehydrogenase: FOH10_17520. Alternatively: (S)-Malate + Quinone <=> Oxaloacetate + Hydroquinone (R00361, EC 1.1.5.4). Catalysed by malate dehydrogenase (quinone): mqo (FOH10_20865), mqo (FOH10_00435).

Reaction sequence 2
(1) Pyruvate + Thiamin diphosphate => 2-(alpha-Hydroxyethyl)thiamine diphosphate. Pyruvate + Thiamin diphosphate <=> 2-(alpha-Hydroxyethyl)thiamine diphosphate + CO2 (R00014, EC 1.2.4.1). Catalysed by pyruvate dehydrogenase E1 component subunit alpha: pdhA (FOH10_15080); pyruvate dehydrogenase E1 component subunit beta: FOH10_15075; pyruvate dehydrogenase E1 component: aceE (FOH10_06520).
(2) 2-(alpha-Hydroxyethyl)thiamine diphosphate + Enzyme N6-(lipoyl)lysine <=> [Dihydrolipoyllysine-residue acetyltransferase] S-acetyldihydrolipoyllysine + Thiamin diphosphate (R03270, EC 1.2.4.1). Catalysed by pyruvate dehydrogenase E1 component subunit alpha: pdhA; pyruvate dehydrogenase E1 component subunit beta: FOH10_15075; pyruvate dehydrogenase E1 component: aceE.
(3) [Dihydrolipoyllysine-residue acetyltransferase] S-acetyldihydrolipoyllysine <=> Acetyl-CoA + Enzyme N6-(dihydrolipoyl)lysine. Acetyl-CoA + Enzyme N6-(dihydrolipoyl)lysine <=> CoA + [Dihydrolipoyllysine-residue acetyltransferase] S-acetyldihydrolipoyllysine (R02569, EC 2.3.1.12). Catalysed by pyruvate dehydrogenase E2 component (dihydrolipoyllysine-residue acetyltransferase): FOH10_15060, sucB (FOH10_07235).
* Alternative to steps 1-3: Pyruvate => Acetyl-CoA. Pyruvate + CoA + NAD+ <=> Acetyl-CoA + CO2 + NADH + H+ (R00209, EC 1.2.1.104). Catalysed by pyruvate dehydrogenase E1 component subunit alpha: pdhA; pyruvate dehydrogenase E1 component subunit beta: FOH10_15075; pyruvate dehydrogenase E1 component: aceE; dihydrolipoyl dehydrogenase: lpdA; pyruvate dehydrogenase E2 component (dihydrolipoyllysine-residue acetyltransferase): FOH10_15060, sucB. Alternatively: 2 Reduced ferredoxin + Acetyl-CoA + CO2 + 2 H+ <=> 2 Oxidized ferredoxin + Pyruvate + CoA (R01196, EC 1.2.7.11). Catalysed by 2-oxoglutarate/2-oxoacid ferredoxin oxidoreductase subunit alpha: FOH10_17485; 2-oxoglutarate/2-oxoacid ferredoxin oxidoreductase subunit beta: FOH10_17480.
(4) Enzyme N6-(dihydrolipoyl)lysine <=> Enzyme N6-(lipoyl)lysine. Reaction R07618 (lpdA), as in step 6 of reaction sequence 1.

Further reactions
* Oxaloacetate => Phosphoenolpyruvate. GTP + Oxaloacetate <=> GDP + Phosphoenolpyruvate + CO2 (R00431, EC 4.1.1.32). Catalysed by phosphoenolpyruvate carboxykinase (GTP): FOH10_32770, FOH10_17100.
* Oxaloacetate => Phosphoenolpyruvate. ITP + Oxaloacetate <=> IDP + Phosphoenolpyruvate + CO2 (R00726, EC 4.1.1.32). Catalysed by phosphoenolpyruvate carboxykinase (GTP): FOH10_32770, FOH10_17100.
* Pyruvate => Oxaloacetate. ATP + Pyruvate + HCO3- <=> ADP + Orthophosphate + Oxaloacetate (R00344, EC 6.4.1.1). Catalysed by pyruvate carboxylase: FOH10_21570.

The pathway described above: Citrate cycle (TCA cycle) - Nocardia otitidiscaviarum
KEGG pathway nod00020
Class: Metabolism > Carbohydrate metabolism

Modules complete in this genome
* Citrate cycle, first carbon oxidation, oxaloacetate => 2-oxoglutarate (M00010)
* Citrate cycle, second carbon oxidation, 2-oxoglutarate => oxaloacetate (M00011)
* Gluconeogenesis, oxaloacetate => fructose-6P (M00003)
* Citrate cycle (TCA cycle, Krebs cycle) (M00009)
* Pyruvate oxidation, pyruvate => acetyl-CoA (M00307)
* Methylcitrate cycle (M00982)
